MapMan bin: Amino acid metabolism > biosynthesis > glutamate family > histidine > histidinol-phosphate aminotransferase
Species: Fragaria vesca
Database: MapMan bin assignment (PLAZA 5.0)
Identifier: 4.1.1.2.7
Parent bin: Amino acid metabolism > biosynthesis > glutamate family > histidine

Genes assigned to this bin (1):
- FvH4_7g02740
